Dorso-ventral axis formation - Polyodon spathula (Mississippi paddlefish)
KEGG pathway pspa04320
Organism: Polyodon spathula (Mississippi paddlefish) (Eukaryotes > Animals > Fishes > other Actinopterygii)
Projected from a reference pathway through KEGG orthologs, so not all of it need apply to this organism.
Class: Organismal Systems > Development and regeneration

Interactions and regulation (reference wiring, genes placed by orthology):
Key: -> activation, -| inhibition, => induced expression, =| repressed expression, --- binding, -+- dissociation, ..> indirect effect, -/- lost interaction, ... state change.
121313118 [EGFR]/121314598 [EGFR] -> 121295867 [GRB2]/121296442 [GRB2]
sos2/121316389 [SOS]/121316886 [SOS] --- 121295867 [GRB2]/121296442 [GRB2]
121318385 [KRAS]/121319713 [KRAS] --- 121295867 [GRB2]/121296442 [GRB2]
121318385 [KRAS]/121319713 [KRAS] -> 121318501 [BRAF]/121319596 [BRAF]
121318501 [BRAF]/121319596 [BRAF] phosphorylates map2k1/121294557 [MAP2K1]/121304127 [MAP2K1]
map2k1/121294557 [MAP2K1]/121304127 [MAP2K1] phosphorylates mapk3 group (mapk3, 121297147 [ERK], 121305215 [ERK], 121307738 [ERK])
mapk3 group phosphorylates ets1
mapk3 group -| etv7 group (etv7, 121299472 [ETV6_7], 121318566 [ETV6_7], 121319509 [ETV6_7])

Genes:
121296568: spire [K02098]
121307866: spire [K02098]
spire1a (121309031): spire [K02098]
zgc:114123 (121319333): spire [K02098]
121325729: spire [K02098]
piwil1 (121297042): piwi-like protein 1 [K02156]
piwil2 (121302190): piwi-like protein 2 [K02156]
121303044: LOW QUALITY PROTEIN: piwi-like protein 2 [K02156]
fmn2b (121316736): formin 2 [K02184]
121294278: cytoplasmic polyadenylation element-binding protein 1-like [K02602]
121296885: cytoplasmic polyadenylation element-binding protein 4-like isoform X1 [K02602]
121298851: cytoplasmic polyadenylation element-binding protein 1-like isoform X1 [K02602]
121321878: cytoplasmic polyadenylation element-binding protein 3-like isoform X1 [K02602]
121324240: cytoplasmic polyadenylation element-binding protein 4-like isoform X1 [K02602]
121324613: cytoplasmic polyadenylation element-binding protein 2-like isoform X1 [K02602]
121325233: cytoplasmic polyadenylation element-binding protein 3-like isoform X1 [K02602]
121329934: cytoplasmic polyadenylation element-binding protein 2-like isoform X1 [K02602]
ets1 (121304068): protein C-ets-1 isoform X1 [K02678]
121316389: son of sevenless [K03099]
121316886: son of sevenless [K03099]
sos2 (121323793): son of sevenless homolog 2 [K03099]
121299472: transcription factor ETV7-like [K03211]
etv7 (121299734): transcription factor ETV7 isoform X1 [K03211]
121318566: transcription factor ETV6-like isoform X1 [K03211]
121319509: transcription factor ETV6-like isoform X1 [K03211]
121313118: epidermal growth factor receptor-like isoform X1 [K04361; EC 2.7.10.1]
121314598: epidermal growth factor receptor-like [K04361; EC 2.7.10.1]
121295867: growth factor receptor-bound protein 2 [K04364]
121296442: growth factor receptor-bound protein 2 [K04364]
121318501: serine/threonine-protein kinase B-raf-like isoform X1 [K04365; EC 2.7.11.1]
121319596: serine/threonine-protein kinase B-raf-like isoform X1 [K04365; EC 2.7.11.1]
121294557: dual specificity mitogen-activated protein kinase kinase 1-like [K04368; EC 2.7.12.2]
map2k1 (121298929): dual specificity mitogen-activated protein kinase kinase 1 [K04368; EC 2.7.12.2]
121304127: dual specificity mitogen-activated protein kinase kinase 1-like [K04368; EC 2.7.12.2]
121297147: mitogen-activated protein kinase 1-like [K04371; EC 2.7.11.24]
121305215: mitogen-activated protein kinase 1-like [K04371; EC 2.7.11.24]
mapk3 (121306857): mitogen-activated protein kinase 3 isoform X1 [K04371; EC 2.7.11.24]
121307738: mitogen-activated protein kinase 1 [K04371; EC 2.7.11.24]
121318385: GTPase KRas [K07827]
121319713: GTPase KRas [K07827]
notch3 (121304545): neurogenic locus notch homolog protein 3 [K20995]
